MapMan bin: Protein biosynthesis > ribosome biogenesis > large ribosomal subunit (LSU) > LSU proteome > component RPL38
Species: Carica papaya
Database: MapMan bin assignment (PLAZA 5.0)
Identifier: 17.1.2.1.41
Parent bin: Protein biosynthesis > ribosome biogenesis > large ribosomal subunit (LSU) > LSU proteome

Genes assigned to this bin (1):
- Cpa.g.sc9.322
